superpathway of gibberellin GA12 biosynthesis

Organism: Marchantia polymorpha
Source: MpolymorphaCyc enzyme list, placed on PMN pathways by enzyme name (computationally predicted pathway/genome database)

Identifier: PWY-5053
Pathway class: Gibberellin and Gibberellin Precursor Biosynthesis
Sub-pathways: GA12 biosynthesis; ent-kaurene biosynthesis I
Linked pathways: geranylgeranyl diphosphate -> geranylgeranyl diphosphate biosynthesis
Evidence in the reference record: computational

Summary (from the reference record of this pathway):
Note: The existence of this superpathway in poplar has been computationally predicted. A preliminary review by a curator indicates that the pathway might be relevant in poplar. Most importantly, GA12, which is derived from ent-kaurene, and many of its downstream products have been detected in Populus species [PMID 10888850, 11941469, 11867101, 19228336] and the steps of GA12 biosynthesis appear to be conserved among higher plants [PMID 16236158]. In addition, there is evidence for the transcription of a putative ent-copalyl diphosphate synthase in Populus tremula [PMID 16236158]. Nevertheless, the existence of this pathway in poplar has not been experimentally verified. For more information on the pathway please refer to the corresponding PlantCyc pathway linked to this page and please refer to the component subpathways linked to this pathway.

Steps:
[ent-kaurene biosynthesis I]
1. geranylgeranyl diphosphate => (-)-ent-copalyl diphosphate (EC 5.5.1.13; 5.5.1.13-RXN)
   enzyme: ent-copalyl diphosphate synthase, encoded by Mapoly0167s0025, Mapoly0050s0107, Mapoly0207s0001, Mapoly0221s0001, Mapoly0015s0008
2. (-)-ent-copalyl diphosphate => diphosphate + ent-kaurene (EC 4.2.3.19; 4.2.3.19-RXN)
   enzyme: ent-kaurene synthase, encoded by Mapoly0167s0025, Mapoly0050s0107, Mapoly0207s0001, Mapoly0097s0049, Mapoly0221s0001, Mapoly0015s0008
[GA12 biosynthesis]
3. H+ + ent-kaurene + dioxygen + NADPH => H2O + NADP+ + ent-kaurenol (EC 1.14.13.78; 1.14.13.78-RXN)
   enzyme: ent-kaur-16-ene oxidase, encoded by Mapoly0130s0003, Mapoly0130s0002, Mapoly0140s0010
4. ent-kaurenol + NADPH + H+ + dioxygen => ent-kaurenal + NADP+ + 2 H2O (EC 1.14.13.78; RXN-5242)
   enzyme: ent-kaurenol 19-dehydrogenase, encoded by Mapoly0130s0003, Mapoly0130s0002, Mapoly0140s0010
5. ent-kaurenal + NADPH + dioxygen => ent-kaur-16-en-19-oate + NADP+ + H2O (EC 1.14.13.78; RXN-7580)
   enzyme: ent-kaurenal 19-hydroxylase, encoded by Mapoly0130s0003, Mapoly0130s0002, Mapoly0140s0010
6. H+ + ent-kaur-16-en-19-oate + dioxygen + NADPH => ent-7α-hydroxykaur-16-en-19-oate + H2O + NADP+ (EC 1.14.13.79; 1.14.13.79-RXN)
   enzyme: ent-kaurenoate monooxygenase, encoded by Mapoly0020s0131, Mapoly0002s0331, Mapoly0023s0011
7. ent-7α-hydroxykaur-16-en-19-oate + NADPH + H+ + dioxygen => gibberellin A12-aldehyde + NADP+ + 2 H2O (EC 1.14.13.79; RXN1F-160)
   no enzyme is linked to this step in the database
8. gibberellin A12-aldehyde + NADPH + dioxygen => gibberellin A12 + NADP+ + H2O (EC 1.14.13.79; RXN1F-161)
   enzyme: GA12-aldehyde monooxygenase, encoded by Mapoly0020s0131, Mapoly0002s0331, Mapoly0023s0011

Genes (12): Mapoly0167s0025, Mapoly0050s0107, Mapoly0207s0001, Mapoly0221s0001, Mapoly0015s0008, Mapoly0097s0049, Mapoly0130s0003, Mapoly0130s0002, Mapoly0140s0010, Mapoly0020s0131, Mapoly0002s0331, Mapoly0023s0011
